RNA biosynthesis > RNA polymerase II-dependent transcription > transcription co-activation > MEDIATOR complex > tail module > component MED5/MED24/MED33
Aquilegia oxysepala, MapMan bin assignment (PLAZA 5.0)

Identifier: 15.3.4.4.3.3
Parent bin: RNA biosynthesis > RNA polymerase II-dependent transcription > transcription co-activation > MEDIATOR complex > tail module

Genes assigned to this bin (2):
- Aqoxy2G00671
- Aqoxy2G03236
